UDP-alpha-D-glucuronate biosynthesis in Modestobacter italicus

Class: Nucleotide-sugar biosynthesis. Proteins placed by automatic annotation (unreviewed entries).

Sub-pathway: UDP-alpha-D-glucuronate from UDP-alpha-D-glucose
Step 1 of 1: UDP-glucose 6-dehydrogenase (EC 1.1.1.22). Genes: rkpK (MODMU_0460, I4ERA5), rkpK (MODMU_2684, I4EXK0)
  UDP-alpha-D-glucose + 2 NAD(+) + H2O = UDP-alpha-D-glucuronate + 2 NADH + 3 H(+) [RHEA:23596]
